A KEGG organism pathway
Organism: Draconibacterium halophilum (Prokaryotes > Bacteria > Bacteroidota > Draconibacterium)
Derived from the reference map by orthology, which does not show that the pathway is active here.
Only part of this genome's gene assignments is listed here.

Reaction sequence 1 (genes listed for only part of it):
1. Acetyl-CoA => Pyruvate. 2 Reduced ferredoxin + Acetyl-CoA + CO2 + 2 H+ <=> 2 Oxidized ferredoxin + Pyruvate + CoA (R01196, EC 1.2.7.1, 1.2.7.11). Catalysed by 2-oxoglutarate/2-oxoacid ferredoxin oxidoreductase subunit alpha: G0Q07_08430, G0Q07_13145; 2-oxoglutarate/2-oxoacid ferredoxin oxidoreductase subunit beta: G0Q07_08435, G0Q07_13140; pyruvate-ferredoxin/flavodoxin oxidoreductase: nifJ (G0Q07_08480). Alternatively: Pyruvate + CoA + Oxidized flavodoxin <=> Acetyl-CoA + CO2 + Reduced flavodoxin (R10866, EC 1.2.8.1). Catalysed by pyruvate-ferredoxin/flavodoxin oxidoreductase: nifJ.
2. Pyruvate => Phosphoenolpyruvate. ATP + Pyruvate + Orthophosphate <=> AMP + Phosphoenolpyruvate + Diphosphate (R00206, EC 2.7.9.1). Catalysed by pyruvate, orthophosphate dikinase: G0Q07_05660.
3. Phosphoenolpyruvate => Oxaloacetate. Orthophosphate + Oxaloacetate <=> H2O + Phosphoenolpyruvate + CO2 (R00345, EC 4.1.1.31). Catalysed by phosphoenolpyruvate carboxylase: G0Q07_17035.
4. Oxaloacetate => (S)-Malate. Reaction R00342.
5. (S)-Malate <=> Fumarate. (S)-Malate <=> Fumarate + H2O (R01082, EC 4.2.1.2). Catalysed by fumarate hydratase, class II: fumC (G0Q07_06500).
6. Fumarate <=> Succinate. Reaction R02164 or R00402.
7. Succinate => Succinyl-CoA. ATP + Succinate + CoA <=> ADP + Orthophosphate + Succinyl-CoA (R00405, EC 6.2.1.5). Catalysed by succinyl-CoA synthetase alpha subunit: sucD (G0Q07_04560); succinyl-CoA synthetase beta subunit: sucC (G0Q07_04555).
8. Succinyl-CoA => 2-Oxoglutarate. 2 Reduced ferredoxin + Succinyl-CoA + CO2 + 2 H+ <=> 2 Oxidized ferredoxin + 2-Oxoglutarate + CoA (R01197, EC 1.2.7.11, 1.2.7.3). Catalysed by 2-oxoglutarate/2-oxoacid ferredoxin oxidoreductase subunit alpha: G0Q07_08430, G0Q07_13145; 2-oxoglutarate/2-oxoacid ferredoxin oxidoreductase subunit beta: G0Q07_08435, G0Q07_13140.
9. 2-Oxoglutarate => Isocitrate. Isocitrate + NADP+ <=> 2-Oxoglutarate + CO2 + NADPH + H+ (R00267, EC 1.1.1.42). Catalysed by isocitrate dehydrogenase: G0Q07_15460.
10. Isocitrate => cis-Aconitate. Reaction R01900.
11. cis-Aconitate => Citrate. Reaction R01325.
12. Citrate => (3S)-Citryl-CoA. Reaction R01322.
13. (3S)-Citryl-CoA => Oxaloacetate + Acetyl-CoA. Reaction R00354.

Further reactions:
* Acetyl-CoA => Malonyl-CoA. ATP + Acetyl-CoA + HCO3- <=> ADP + Orthophosphate + Malonyl-CoA (R00742, EC 6.4.1.2). Catalysed by acetyl-CoA carboxylase, biotin carboxylase subunit: accC (G0Q07_10455).
* (S)-Methylmalonyl-CoA => (R)-Methylmalonyl-CoA. (R)-Methylmalonyl-CoA <=> (S)-Methylmalonyl-CoA (R02765, EC 5.1.99.1). Catalysed by methylmalonyl-CoA/ethylmalonyl-CoA epimerase: mce (G0Q07_10670).
* 10-Formyltetrahydrofolate => 5,10-Methenyltetrahydrofolate. 5,10-Methenyltetrahydrofolate + H2O <=> 10-Formyltetrahydrofolate + H+ (R01655, EC 3.5.4.9). Catalysed by methylenetetrahydrofolate dehydrogenase (NADP+) / methenyltetrahydrofolate cyclohydrolase: folD (G0Q07_14625).
* 5,10-Methenyltetrahydrofolate => 5,10-Methylenetetrahydrofolate. 5,10-Methylenetetrahydrofolate + NADP+ <=> 5,10-Methenyltetrahydrofolate + NADPH (R01220, EC 1.5.1.5). Catalysed by methylenetetrahydrofolate dehydrogenase (NADP+) / methenyltetrahydrofolate cyclohydrolase: folD.
* 5,10-Methylenetetrahydrofolate => 5-Methyltetrahydrofolate. 5-Methyltetrahydrofolate + NAD+ <=> 5,10-Methylenetetrahydrofolate + NADH + H+ (R07168, EC 1.5.1.54). Catalysed by methylenetetrahydrofolate reductase (NADH): metF (G0Q07_00120).
* Acetyl-CoA <=> Acetyl phosphate. Acetyl-CoA + Orthophosphate <=> CoA + Acetyl phosphate (R00230, EC 2.3.1.8). Catalysed by phosphate acetyltransferase: pta (G0Q07_06080).

The pathway described above: Carbon fixation pathways in prokaryotes - Draconibacterium halophilum
KEGG pathway drc00720
Class: Metabolism > Energy metabolism

Carbon fixation is an important pathway for autotrophs living in various environments. Plants and cyanobacteria fix CO2 as organic compounds using solar energy mainly by the reductive pentose phosphate cycle (also called Calvin cycle, Calvin-Benson cycle, or Calvin-Benson-Bassham cycle). There are, at least, five additional carbon fixation pathways known to exist in autotrophic bacteria and archaea, which differ in reducing compounds, energy source, and oxygen sensitivity of enzymes. (i) The reductive citric acid cycle (Arnon-Buchanan cycle) is found in microaerophiles and anaerobes, such as green sulfur bacteria. In one complete turn of this cycle, four molecules of CO2 are fixed by the enzymes that are sensitive to oxygen, resulting in the production of one molecule of oxaloacetate, which is itself an intermediate of the cycle. (ii) The reductive acetyl-CoA pathway (Wood-Ljungdahl pathway) is found in strictly anaerobic bacteria and archaea (Proteobacteria, Planctomycetes, Spirochaetes, and Euryarchaeota), some of which are methane-forming. A bifunctional enzyme, carbon monoxide dehydrogenase/acetyl-CoA synthase, catalyzes the reactions from CO2 to CO and from CO2 to a methyl group, and then to generate acetyl-CoA. (iii) The 3-hydroxypropionate bicycle is found in some green non-sulphur bacteria of the family Chloroflexaceae. In one complete turn of this bicycle, three molecules of bicarbonate are converted into one molecule of pyruvate. In addition, this bicycle provides the secondary benefit of useful intermediates for biosynthesis: acetyl-CoA, glyoxylate, and succinyl-CoA. (iv) The hydroxypropionate-hydroxybutyrate cycle is found in aerobic Crenarchaeota, Acidianus, Metallosphaera, and Sulfolobales. Some of the intermediates and the carboxylation reactions are the same as in the 3-hydroxypropionate bicycle. One complete turn of this cycle generates two molecules of acetyl-CoA, one of which is reutilized in the the cycle and the other is removed for cell material biosynthesis. (v) The dicarboxylate-hydroxybutyrate cycle was named after its intermediates: succinate (a kind of dicarboxylate) and hydroxybutyrate. This cycle has been found only in Ignicoccus hospitals, a strictly anaerobic hyperthermophilic archaea. Recent genome study suggests that this cycle may exist in Desulfurococcales (to which Ignicoccus belongs) and Thermoproteales (a taxon close to the origin of archaea). The first half of the cycle, from acetyl-CoA to succinate-CoA, corresponds to the reductive citric acid cycle and the latter half of the cycle, from succinate-CoA to two molecules of acetyl-CoA, corresponds to the hydroxypropionate-hydroxybutyrate cycle.

Modules complete in this genome:
* Phosphate acetyltransferase-acetate kinase pathway, acetyl-CoA => acetate (M00579)
